Organism: Ectopseudomonas guguanensis. Proteins placed by automatic annotation (unreviewed entries).

Sub-pathway: acetoacetate and fumarate from L-phenylalanine
Step 1 of 6: phenylalanine 4-monooxygenase (EC 1.14.16.1). Genes: SAMN05216213_107119 (A0A1H0WJG1)
  (6R)-L-erythro-5,6,7,8-tetrahydrobiopterin + L-phenylalanine + O2 = (4aS,6R)-4a-hydroxy-L-erythro-5,6,7,8-tetrahydrobiopterin + L-tyrosine [RHEA:20273]

Pathway: L-phenylalanine degradation (amino-acid degradation) in Ectopseudomonas guguanensis.
